Organism: Lonchura striata. Proteins placed by automatic annotation (unreviewed entries).

Member: medium-chain acyl-CoA dehydrogenase (EC 1.3.8.7). Genes: ACADM_1 (RLOC_00001871, A0A218U8T1), ACADM_0 (RLOC_00007674, A0A218UDN5)
  hexanoyl-CoA + oxidized [electron-transfer flavoprotein] + H(+) = (2E)-hexenoyl-CoA + reduced [electron-transfer flavoprotein] [RHEA:43464]
  oxidized [electron-transfer flavoprotein] + hexadecanoyl-CoA + H(+) = (2E)-hexadecenoyl-CoA + reduced [electron-transfer flavoprotein] [RHEA:43448]
  tetradecanoyl-CoA + oxidized [electron-transfer flavoprotein] + H(+) = (2E)-tetradecenoyl-CoA + reduced [electron-transfer flavoprotein] [RHEA:47316]
  dodecanoyl-CoA + oxidized [electron-transfer flavoprotein] + H(+) = (2E)-dodecenoyl-CoA + reduced [electron-transfer flavoprotein] [RHEA:47296]
  a medium-chain 2,3-saturated fatty acyl-CoA + oxidized [electron-transfer flavoprotein] + H(+) = a medium-chain (2E)-enoyl-CoA + reduced [electron-transfer flavoprotein] [RHEA:14477]
  pentanoyl-CoA + oxidized [electron-transfer flavoprotein] + H(+) = (2E)-pentenoyl-CoA + reduced [electron-transfer flavoprotein] [RHEA:43456]
  decanoyl-CoA + oxidized [electron-transfer flavoprotein] + H(+) = (2E)-decenoyl-CoA + reduced [electron-transfer flavoprotein] [RHEA:48176]
  octanoyl-CoA + oxidized [electron-transfer flavoprotein] + H(+) = (2E)-octenoyl-CoA + reduced [electron-transfer flavoprotein] [RHEA:48180]
Member: long-chain-acyl-CoA dehydrogenase (EC 1.3.8.8). Genes: ACADL (RLOC_00001893, A0A218UMK0)
  hexanoyl-CoA + oxidized [electron-transfer flavoprotein] + H(+) = (2E)-hexenoyl-CoA + reduced [electron-transfer flavoprotein] [RHEA:43464]
  tetradecanoyl-CoA + oxidized [electron-transfer flavoprotein] + H(+) = (2E)-tetradecenoyl-CoA + reduced [electron-transfer flavoprotein] [RHEA:47316]
  oxidized [electron-transfer flavoprotein] + hexadecanoyl-CoA + H(+) = (2E)-hexadecenoyl-CoA + reduced [electron-transfer flavoprotein] [RHEA:43448]
  dodecanoyl-CoA + oxidized [electron-transfer flavoprotein] + H(+) = (2E)-dodecenoyl-CoA + reduced [electron-transfer flavoprotein] [RHEA:47296]
  decanoyl-CoA + oxidized [electron-transfer flavoprotein] + H(+) = (2E)-decenoyl-CoA + reduced [electron-transfer flavoprotein] [RHEA:48176]
  octanoyl-CoA + oxidized [electron-transfer flavoprotein] + H(+) = (2E)-octenoyl-CoA + reduced [electron-transfer flavoprotein] [RHEA:48180]
  octadecanoyl-CoA + oxidized [electron-transfer flavoprotein] + H(+) = (2E)-octadecenoyl-CoA + reduced [electron-transfer flavoprotein] [RHEA:47240]
  eicosanoyl-CoA + oxidized [electron-transfer flavoprotein] + H(+) = (2E)-eicosenoyl-CoA + reduced [electron-transfer flavoprotein] [RHEA:47236]
  oxidized [electron-transfer flavoprotein] + (9Z)-octadecenoyl-CoA + H(+) = (2E,9Z)-octadecadienoyl-CoA + reduced [electron-transfer flavoprotein] [RHEA:47300]
  a long-chain 2,3-saturated fatty acyl-CoA + oxidized [electron-transfer flavoprotein] + H(+) = a long-chain (2E)-enoyl-CoA + reduced [electron-transfer flavoprotein] [RHEA:17721]
  (5Z)-tetradecenoyl-CoA + oxidized [electron-transfer flavoprotein] + H(+) = (2E,5Z)-tetradecadienoyl-CoA + reduced [electron-transfer flavoprotein] [RHEA:47448]
  docosanoyl-CoA + oxidized [electron-transfer flavoprotein] + H(+) = (2E)-docosenoyl-CoA + reduced [electron-transfer flavoprotein] [RHEA:47228]
  tetracosanoyl-CoA + oxidized [electron-transfer flavoprotein] + H(+) = (2E)-tetracosenoyl-CoA + reduced [electron-transfer flavoprotein] [RHEA:47232]

Pathway: mitochondrial fatty acid beta-oxidation (lipid metabolism) in Lonchura striata.
